Sterol biosynthesis in Musa balbisiana

Class: Steroid biosynthesis. Proteins placed by automatic annotation (unreviewed entries).

Member: 24-methylenesterol C-methyltransferase (EC 2.1.1.143). Genes: C4D60_Mb04t23100 (A0A4S8KE17), C4D60_Mb04t32830 (A0A4S8KGC9), C4D60_Mb04t36370 (A0A4S8KHF5)
  24-methylidenelophenol + S-adenosyl-L-methionine = (Z)-24-ethylidenelophenol + S-adenosyl-L-homocysteine + H(+) [RHEA:21044]
